Butanoate metabolism - Rathayibacter toxicus WAC3373
KEGG pathway rtc00650
Organism: Rathayibacter toxicus WAC3373 (Prokaryotes > Bacteria > Actinomycetota > Rathayibacter)
Projected from a reference pathway through KEGG orthologs, so not all of it need apply to this organism.
Class: Metabolism > Carbohydrate metabolism

## GABA (gamma-Aminobutyrate) shunt (module M00027, partly present)
1) L-Glutamate => 4-Aminobutanoate. Reaction R00261. No gene is listed for this step.
2) 4-Aminobutanoate <=> Succinate semialdehyde. 4-Aminobutanoate + 2-Oxoglutarate <=> Succinate semialdehyde + L-Glutamate (R01648, EC 2.6.1.19). Catalysed by 4-aminobutyrate aminotransferase / (S)-3-amino-2-methylpropionate transaminase / 5-aminovalerate transaminase: APU90_09240, APU90_09250.
3) Succinate semialdehyde => Succinate. Succinate semialdehyde + NAD+ + H2O <=> Succinate + NADH + H+ (R00713, EC 1.2.1.16). Catalysed by succinate-semialdehyde dehydrogenase / glutarate-semialdehyde dehydrogenase: APU90_07865. Alternatively: Succinate semialdehyde + NADP+ + H2O <=> Succinate + NADPH + H+ (R00714, EC 1.2.1.16, 1.2.1.79). Catalysed by succinate-semialdehyde dehydrogenase / glutarate-semialdehyde dehydrogenase: APU90_07865.

## Further reactions
* Succinate <=> Fumarate. Quinone + Succinate <=> Hydroquinone + Fumarate (R02164, EC 1.3.5.1). Catalysed by succinate dehydrogenase flavoprotein subunit: APU90_08050; succinate dehydrogenase iron-sulfur subunit: APU90_08045; succinate dehydrogenase cytochrome b subunit: APU90_08060; succinate dehydrogenase membrane anchor subunit: APU90_08055.
* Pyruvate => (S)-2-Acetolactate. (S)-2-Acetolactate + CO2 <=> 2 Pyruvate (R00226, EC 2.2.1.6). Catalysed by acetolactate synthase I/II/III large subunit: APU90_02335; acetolactate synthase I/III small subunit: APU90_02330.
